CD38
Organism: Homo sapiens
Evidence: text mining, prediction, high-throughput screens or automatic expansion of pathway diagrams; not curated as such by hand
Identifier: P28907
Protein name: ADP-ribosyl cyclase/cyclic ADP-ribose hydrolase 1

Text-mined or predicted regulation:
- RARA (Retinoic acid receptor alpha) induces transcription of CD38 [GEREDB, RegNetwork, TRED, DoRothEA confidence D; PMID 10048416, 16329108, 7511050, 9160665]
- FOSB+JUN complex induces transcription of CD38 [ExTRI; PMID 18341691, 18384744]
- FOSB+JUNB complex induces transcription of CD38 [ExTRI; PMID 18341691, 18384744]
- FOSB+JUND complex induces transcription of CD38 [ExTRI; PMID 18341691, 18384744]
- FOSL1+JUN complex induces transcription of CD38 [ExTRI; PMID 18341691, 18384744]
- FOSL1+JUNB complex induces transcription of CD38 [ExTRI; PMID 18341691, 18384744]
- FOSL1+JUND complex induces transcription of CD38 [ExTRI; PMID 18341691, 18384744]
- FOSL2+JUN complex induces transcription of CD38 [ExTRI; PMID 18341691, 18384744]
- FOSL2+JUNB complex induces transcription of CD38 [ExTRI; PMID 18341691, 18384744]
- FOSL2+JUND complex induces transcription of CD38 [ExTRI; PMID 18341691, 18384744]
- FOS+JUN complex induces transcription of CD38 [ExTRI; PMID 18341691, 18384744]
- FOS+JUNB complex induces transcription of CD38 [ExTRI; PMID 18341691, 18384744]
- FOS+JUND complex induces transcription of CD38 [ExTRI; PMID 18341691, 18384744]
- JUN complex induces transcription of CD38 [ExTRI; PMID 18341691, 18384744]
- JUNB complex induces transcription of CD38 [ExTRI; PMID 18341691, 18384744]
- JUNB+JUND complex induces transcription of CD38 [ExTRI; PMID 18341691, 18384744]
- JUND complex induces transcription of CD38 [ExTRI; PMID 18341691, 18384744]
- JUN+JUNB complex induces transcription of CD38 [ExTRI; PMID 18341691, 18384744]
- JUN+JUND complex induces transcription of CD38 [ExTRI; PMID 18341691, 18384744]
- CUX1 (Homeobox protein cut-like 1) induces transcription of CD38 [ExTRI; PMID 21390257]
- CUX1 (Protein CASP) induces transcription of CD38 [ExTRI; PMID 21390257]
- GATA3 (Trans-acting T-cell-specific transcription factor GATA-3) induces transcription of CD38 [ExTRI; PMID 11301190]
- IRF1 (Interferon regulatory factor 1) induces transcription of CD38 [ExTRI; PMID 17947510]
- NCOA2 (Nuclear receptor coactivator 2) induces transcription of CD38 [GEREDB; PMID 19805480]
- Transcription factors without a cited paper, each regulates transcription of CD38: AR [RegNetwork, TRED, DoRothEA confidence D]; BCL11A, MEF2B, PCGF2 [ReMap, DoRothEA confidence D]; CEBPA, CTCF, ETS1, FOS, RUNX1, STAT1, VDR [PAZAR, DoRothEA confidence D]; SPI1 [ARACNe-GTEx, ENCODE-proximal, PAZAR, DoRothEA confidence D]